Organism: Bacteroides intestinalis
Category: Metabolite Pathway / Metabolic
Propagated by homology from SMP0002054

Description:
Spermidine is formed from decarboxy-SAM and putrescine by catalyzing spermidine synthase (also knowns as polyamine aminopropyltransferase). The source of putrescine is transported from outside of cell by putrescine/spermidine ABC transporter. Decarboxy-SAM comes from S-Adenosylmethionine with catalyzation of adenosylmethionine decarboxylase and cofactors: pyruvic acid and magnesium. The other product of the aminopropyltransferase reaction is S-methyl-5'-thioadenosine (MTA), which can be recycled back to L-methionine in many organisms, but not in E. coli. Inhibition of E. coli adenosylmethionine decarboxylase by spermidine appears to be the most significant regulator of polyamine biosynthesis, probably limiting it when the intracellular spermidine concentration becomes excessive. In E. coli most intracellular spermidine is bound to nucleic acids and phospholipids. (EcoCyc)

Proteins:
Spermidine/putrescine import ATP-binding protein PotA; Spermidine/putrescine-binding periplasmic protein; S-adenosylmethionine decarboxylase proenzyme; Methyltransferase

Genes in the diagram:
potA, BACINT_01913, BACINT_01912, potD, speD, prmA

Compounds and other labels in the diagram:
5'-Methylthioadenosine; Adenosine diphosphate; Adenosine triphosphate; Biotin; Carbon dioxide; Decarboxy-SAM; Hydrogen Ion; Magnesium; Phosphate; Protein; Putrescine; Pyruvic acid; S-Adenosylmethionine; Spermidine; Water

Pathway: Spermidine Biosynthesis I (SMP0469464)